miR-199 (seed CAGUAGU)
Canis lupus familiaris, TargetScanHuman 8.0

Members: cfa-miR-199 ACAGUAGUCUGCACAUUGGUU

Method: default predictions from seed matches in 3' UTRs; a lower score predicts stronger repression; sites lie in this species' sequence aligned to the human 3' UTR, and genes are matched by the human symbol

Cumulative weighted context++ score -0.4 or lower (83):
ADAMTSL3, AK4, APLP2, ARL15, BCAR3, BCL2A1, C9orf40, CCDC85C, CCNT1, CD151, CD2AP, CDK17, CDK7, CELSR2, CHAD, CISD2, CNIH2, CNOT7, CPEB4, CREBL2, CSRP2, CTNNA2, CYB5R4, DCTN4, DEPDC1B,
DPF3, EMC7, FAM199X, FGF7, FRY, FUBP1, FXR1, GJA1, GNA12, GREM1, ID4, ITGB8, KATNBL1, KDM6A, KLF13, KLHL3, KTN1, LIN28B, LPAR4, MAP3K4, MEDAG, NEDD4, NLK, NOVA1, PAK4,
PAWR, PIGB, PIK3CB, PLEKHA3, PNRC1, PPP2R2A, PPP2R5E, QKI, RNF14, RNGTT, SAMD12, SCD, SECISBP2L, SERPINE2, SH3GLB1, SINHCAF, SLC39A10, SLC49A4, SNN, SOWAHC, TAOK1, TFAM, TMEM62, TMSB4X, TMSB4Y,
TWIST1, TXLNG, UBE2W, UPRT, VAMP3, ZBTB18, ZHX1, ZNF200

Score from -0.4 to -0.2 (180):
ENOX2, DCBLD2, GGNBP2, SLC33A1, GALNT1, ZKSCAN1, KDM5A, ARID4B, FAM133A, IKZF4, PHLPP2, TMEM184C, ITGA1, PALD1, RUNX1, TUBGCP3, FAM180A, PTPN3, RABGAP1, PHAX, WAPL, LLGL2, ANKRD17, PCGF5, MED12L,
ADRB1, RGS4, ADAMTS3, WDR47, YWHAE, ERBB4, PPP4R2, PDGFRA, RBM47, PTPRU, ATAD1, IPPK, PLEKHH1, MPP7, ALX4, PEG10, TACC2, NECTIN3, TAF9B, TMC7, ZNF703, CHSY3, PHPT1, MAGT1, FOS,
ACOX1, PDS5A, SEMA3A, COL4A5, MCFD2, MMP24, TBC1D4, SLC20A2, MBNL1, MEIS2, PRKCE, UTY, MAPK8, ELAVL2, IL13RA1, ITGA3, LEPROTL1, TPPP, SPTLC2, PDE4B, RNF216, FLRT3, ACVR1C, DNMT3A, MDGA2,
NID2, KPNB1, SP1, CYRIB, TAB2, PSD2, UXS1, PTPRZ1, FOXQ1, RB1, AP3B1, UBE2H, PAQR3, MTOR, PLAG1, COPS2, EGR1, ITPKC, PHYHIPL, TGIF2, ARHGEF3, GOLIM4, CDK5R1, MMGT1, RAP2A,
BRWD3, GPBP1L1, SLIT2, ZEB1, ADAM10, KCTD16, PHF6, CXXC5, DDHD1, CABLES1, NUTF2, CAV2, OCIAD1, SP6, PXN, WNT9A, AKT1S1, NACC1, NFIA, AEBP2, C9orf72, YWHAG, LRRC1, CMIP, ZHX2,
ASB14, CELF2, FGF16, TMEM170A, MAP3K5, GOLGA4, CCDC144A, LCOR, ANKRD44, PDE8A, SGK3, CREBZF, DDIT4, AC073610.5, MARS2, CHP1, ST6GAL2, STK11, ITGA6, PTAR1, PTPRG, MYO10, MAP3K2, LIN54, CNEP1R1,
SLITRK6, CD44, CEP85L, ATF7IP, DTNA, YAP1, FBXO28, KLF12, C1orf21, CITED2, IFFO2, BEND7, CALU, ALDH3A2, C20orf194, PDE7A, SMOC1, ACVR2A, EXOC6B, CDC40, EDEM3, HIPK3, UCK2, MET, C8orf44-SGK3,
CBLB, FKTN, PDE7B, DLG3, NRIP1

Score weaker than -0.2, or not scored (212):
G3BP2, KLF7, CERS1, CALD1, CREBRF, SH3PXD2A, DUSP5, AGO1, TRA2B, VGLL4, THRA, RP1-170O19.20, ABL2, SESN3, SYPL1, TANC1, TSPAN3, TIA1, ZNF217, STRIP2, DGKI, ZBTB20, NDUFB9, RP11-644F5.10, MLLT6,
INO80D, MSH6, TRAF6, SETD6, FGL2, FGF10, F9, EMC1, DDI2, SCUBE3, PPP1R9A, ATRX, FOXP1, PTPN4, FN1, GREB1L, TMEM33, MAPRE1, GNAS, CA5B, BMP3, HHIP, ABCA1, BBX, UBE2J1,
KPNA6, SIK2, CRIM1, B3GAT2, FAT3, MFSD6, CCDC88A, LOX, REPS2, PTPRF, RAPH1, NUFIP2, DCP2, TSPAN14, MYO5A, LONRF3, ANKRD52, GPR137C, PPM1A, EML4, SMARCC2, NAA25, POU2F1, KAL1, ZBTB41,
GAN, CFL2, PPM1B, TACC1, SLC5A3, SIPA1L3, IQGAP2, ATXN7L1, MFN1, SLC7A1, THRB, LITAF, C6orf62, ADARB1, ZNF710, FUT9, TEAD1, CELF1, ST8SIA4, PLXDC2, ZBTB43, C2orf49, CELF5, DDX42, LZTS3,
ITGA8, SOCS7, ZBTB10, ITPK1, IGF1, DSTYK, SDC2, ADD3, USP6, CSNK1A1, RFX3, NCOA1, MVB12B, KDM3A, RFX7, OXSR1, TIMM22, SOX5, MAP1LC3B, MKRN1, RORB, LRP2, EPAS1, CECR2, SLC30A1,
ARMC8, CCSER2, RREB1, RNF152, HIC2, PDE3A, BAZ2A, ZNRF2, PPAP2B, MECP2, TULP4, MON2, DAZAP1, PURA, PURG, RUNDC1, CBLL1, ZBTB4, ADRBK2, FBXW11, ANKRD13C, LMAN2, STC2, EHD3, PCBP4,
ABHD4, KCMF1, ZBTB39, GFPT2, FASLG, NRF1, ARHGEF12, ARHGEF2, TAB3, PON2, MMAB, FRMD4B, PRDM16, NR6A1, SUZ12, NOL7, ACVR2B, STX11, HOXA9, SRR, WDR76, CDC42SE1, ETNK1, EBF1, ZNF740,
MMP16, CHMP5, SBNO1, AREL1, TRIM71, NACC2, VLDLR, USP9Y, KMT2A, SLC7A11, PPTC7, MRGBP, NAP1L1, WNK1, NDE1, TNIK, DIO2, TPD52, SLC23A2, AEN, PPARGC1B, DLX2, COL12A1, HNMT, ARHGAP20,
TRIM13, DDR2, CAD, FGF2, TMEM87A, TLE2, ATAD2B, USP9X, TNFSF15, TMEM200B, FIGN, TMED5
